Leishmaniasis - Myotis brandtii (Brandt's bat)
KEGG pathway myb05140
Organism: Myotis brandtii (Brandt's bat) (Eukaryotes > Animals > Mammals > Chiroptera)
Projected from a reference pathway through KEGG orthologs, so not all of it need apply to this organism.
Class: Human Diseases > Infectious disease: parasitic

## Interactions and regulation (reference wiring, genes placed by orthology)
Key: -> activation, -| inhibition, => induced expression, =| repressed expression, --- binding, -+- dissociation, ..> indirect effect, -/- lost interaction, ... state change.
TLR4/TLR2 -> MYD88
TLR4/TLR2 -> NOS2 (indirect effect)
MYD88 -> IRAK1/IRAK4
IRAK1/IRAK4 -> TRAF6
TRAF6 -> the complex of TAB1/TAB2 + MAP3K7
the complex of TAB1/TAB2 + MAP3K7 -> NFKBIB/NFKBIA (phosphorylation, indirect effect)
NFKBIB/NFKBIA -+- NFKB1/RELA
NFKB1/RELA => IL1A; IL1B; IL12A/IL12B; TNF
NOS2 -> Nitric oxide
IL4 -| NOS2 (indirect effect)
IL10 -| NOS2 (indirect effect)
CR1 -> PTGS2 (indirect effect)
PTGS2 -> Prostaglandin E2
ITGAM/ITGB2 -> PTGS2 (indirect effect)
TGFB1/TGFB2/TGFB3 -| NOS2 (indirect effect)
102251188 [IGH] group (102251188 [IGH], 102253571 [IGH], 106724953 [IGH], 106725385 [IGH], 106725568 [IGH], 106726103 [IGH], 106726515 [IGH], 106726783 [IGH]) --- FCGR3B/102249630 [FCGR1A]/102263991 [FCGR2A]
FCGR3B/102249630 [FCGR1A]/102263991 [FCGR2A] -> MAPK14 group (MAPK14, MAPK12, MAPK11, MAPK13); PTGS2 (indirect effect)
MAPK14 group => NOS2; IL12A/IL12B
EEF1A1 group (EEF1A1, EEF1A2, 102247638 [EEF1A], 102259604 [EEF1A], 102264216 [EEF1A]) -> PTPN6
PTPN6 -| MAPK1/MAPK3; JAK1/JAK2 (dephosphorylation)
MAPK1/MAPK3 -> ELK1; JUN (phosphorylation)
ELK1 => FOS
JAK1/JAK2 -> STAT1 (phosphorylation)
STAT1 => NOS2; IL12A/IL12B; 102241033 [MHC2] group (102241033 [MHC2], 102241645 [MHC2], 102242249 [MHC2], 102242559 [MHC2], 102242568 [MHC2], 102242640 [MHC2], 102242876 [MHC2], 102244632 [MHC2], 102245034 [MHC2], 102245825 [MHC2], 102246131 [MHC2], 102249039 [MHC2], 102249578 [MHC2], 102250801 [MHC2], 102251097 [MHC2], 102251129 [MHC2], 102251414 [MHC2], 102252319 [MHC2], 102252603 [MHC2], 102255852 [MHC2], 102256158 [MHC2], 102259226 [MHC2], 102259410 [MHC2], 102263678 [MHC2], 102263829 [MHC2])
N-Acylsphingosine -| PRKCB
N-Acylsphingosine -| MAPK1/MAPK3 (indirect effect)
PRKCB -> the complex of NCF2 + NCF4 + NCF1
PRKCB -> MAPK1/MAPK3 (phosphorylation)
the complex of NCF2 + NCF4 + NCF1 -+- the complex of CYBB + 102242122 [CYBA]
IFNG --- the complex of IFNGR1 + IFNGR2
the complex of IFNGR1 + IFNGR2 --- JAK1/JAK2
the complex of IFNGR1 + IFNGR2 => MARCKSL1 (indirect effect)

## Genes
NFKB1 (102255251): nuclear factor kappa B subunit 1 [K02580]
NFKBIB (102261181): NFKB inhibitor beta [K02581]
TNF (102246703): tumor necrosis factor [K03156]
TRAF6 (102250946): TNF receptor associated factor 6 [K03175; EC 2.3.2.27]
EEF1A1 (102240077): eukaryotic translation elongation factor 1 alpha 1 [K03231]
EEF1A2 (102246009): eukaryotic translation elongation factor 1 alpha 2 [K03231]
102247638: elongation factor 1-alpha 1-like [K03231]
102259604: elongation factor 1-alpha 1-like [K03231]
102264216: elongation factor 1-alpha 1-like [K03231]
CR1 (102258516): complement C3b\/C4b receptor 1 (Knops blood group) [K04011]
MAPK1 (102245641): mitogen-activated protein kinase 1 [K04371; EC 2.7.11.24]
MAPK3 (102255250): mitogen-activated protein kinase 3 [K04371; EC 2.7.11.24]
ELK1 (102240544): ELK1, ETS transcription factor [K04375]
FOS (102246307): Fos proto-oncogene, AP-1 transcription factor subunit [K04379]
IL1A (102251877): interleukin 1 alpha [K04383]
TAB1 (102239405): TGF-beta activated kinase 1 (MAP3K7) binding protein 1 [K04403]
TAB2 (102248925): TGF-beta activated kinase 1/MAP3K7 binding protein 2 [K04404]
MAP3K7 (102254118): mitogen-activated protein kinase kinase kinase 7 [K04427; EC 2.7.11.25]
MAPK14 (102248097): mitogen-activated protein kinase 14 [K04441; EC 2.7.11.24]
MAPK12 (102254628): mitogen-activated protein kinase 12 [K04441; EC 2.7.11.24]
MAPK11 (102254920): mitogen-activated protein kinase 11 [K04441; EC 2.7.11.24]
MAPK13 (106723559): mitogen-activated protein kinase 13 [K04441; EC 2.7.11.24]
JAK2 (102253056): Janus kinase 2 [K04447; EC 2.7.10.2]
JUN (102260808): Jun proto-oncogene, AP-1 transcription factor subunit [K04448]
IL1B (102251576): interleukin 1 beta [K04519]
IFNG (102254028): interferon gamma [K04687]
MYD88 (102247438): myeloid differentiation primary response 88 [K04729]
IRAK1 (102245410): interleukin 1 receptor associated kinase 1 [K04730; EC 2.7.11.1]
IRAK4 (102262455): interleukin 1 receptor associated kinase 4 [K04733; EC 2.7.11.1]
NFKBIA (102256580): NFKB inhibitor alpha [K04734]
RELA (102263790): RELA proto-oncogene, NF-kB subunit [K04735]
IFNGR1 (102258073): interferon gamma receptor 1 [K05132]
IFNGR2 (102260069): interferon gamma receptor 2 [K05133]
IL12A (102251395): interleukin 12A [K05406]
IL12B (102253394): interleukin 12B [K05425]
IL4 (102243627): interleukin 4 [K05430]
IL10 (102245406): interleukin 10 [K05443]
PTPN6 (102256821): protein tyrosine phosphatase, non-receptor type 6 [K05697; EC 3.1.3.48]
ITGB1 (102260978): integrin subunit beta 1 [K05719]
ITGAM (102257478): integrin subunit alpha M [K06461]
FCGR3B (102247789): Fc fragment of IgG receptor IIIb [K06463]
ITGB2 (102248879): integrin subunit beta 2 [K06464]
102263991: low affinity immunoglobulin gamma Fc region receptor III [K06472]
ITGA4 (102259547): integrin subunit alpha 4 [K06483]
102249630: high affinity immunoglobulin gamma Fc receptor I-like [K06498]
102241033: DLA class II histocompatibility antigen, DR-1 beta chain [K06752]
102241645: DLA class II histocompatibility antigen, DR-1 beta chain [K06752]
102242249: HLA class II histocompatibility antigen, DRB1-4 beta chain [K06752]
102242559: HLA class II histocompatibility antigen, DRB1-1 beta chain [K06752]
102242568: SLA class II histocompatibility antigen, DQ haplotype D beta chain [K06752]
102242640: H-2 class II histocompatibility antigen, E-S beta chain [K06752]
102242876: HLA class II histocompatibility antigen, DQ alpha 2 chain [K06752]
102244632: SLA class II histocompatibility antigen, DQ haplotype C beta chain-like [K06752]
102245034: DLA class II histocompatibility antigen, DR-1 beta chain [K06752]
102245825: HLA class II histocompatibility antigen, DM beta chain [K06752]
102246131: HLA class II histocompatibility antigen, DM alpha chain [K06752]
102249039: H-2 class II histocompatibility antigen, A-U alpha chain [K06752]
102249578: boLa class II histocompatibility antigen, DQB*0101 beta chain [K06752]
102250801: HLA class II histocompatibility antigen, DQ beta 1 chain [K06752]
102251097: SLA class II histocompatibility antigen, DQ haplotype D alpha chain [K06752]
102251129: HLA class II histocompatibility antigen, DQ alpha 2 chain [K06752]
102251414: SLA class II histocompatibility antigen, DQ haplotype C beta chain-like [K06752]
102252319: RLA class II histocompatibility antigen, DP alpha-1 chain-like [K06752]
102252603: HLA class II histocompatibility antigen, DP beta 1 chain [K06752]
102255852: SLA class II histocompatibility antigen, DQ haplotype D alpha chain [K06752]
102256158: HLA class II histocompatibility antigen, DQ beta 1 chain [K06752]
102259226: boLa class II histocompatibility antigen, DQB*0101 beta chain-like [K06752]
102259410: HLA class II histocompatibility antigen, DRB1-4 beta chain-like [K06752]
102263678: HLA class II histocompatibility antigen, DQ beta 1 chain [K06752]
102263829: HLA class II histocompatibility antigen, DR alpha chain [K06752]
102251188: putative V-set and immunoglobulin domain-containing-like protein IGHV4OR15-8 [K06856]
102253571: uncharacterized LOC102253571 [K06856]
106724953: putative V-set and immunoglobulin domain-containing-like protein IGHV4OR15-8 [K06856]
106725385: uncharacterized LOC106725385 [K06856]
106725568: putative V-set and immunoglobulin domain-containing-like protein IGHV4OR15-8 [K06856]
106726103: putative V-set and immunoglobulin domain-containing-like protein IGHV4OR15-8 [K06856]
106726515: putative V-set and immunoglobulin domain-containing-like protein IGHV4OR15-8 [K06856]
106726783: uncharacterized LOC106726783 [K06856]
102242122: cytochrome b-245 light chain [K08009]
NCF2 (102254652): neutrophil cytosolic factor 2 [K08010]
NCF1 (102252724): neutrophil cytosolic factor 1 [K08011]
NCF4 (102243613): neutrophil cytosolic factor 4 [K08012]
TLR2 (102256005): toll like receptor 2 [K10159]
TLR4 (102253644): toll like receptor 4 [K10160]
JAK1 (102260801): Janus kinase 1 [K11217; EC 2.7.10.2]
STAT1 (102243651): signal transducer and activator of transcription 1 [K11220]
PTGS2 (102259598): prostaglandin-endoperoxide synthase 2 [K11987; EC 1.14.99.1]
NOS2 (102253125): nitric oxide synthase 2 [K13241; EC 1.14.13.39]
TGFB1 (102262083): transforming growth factor beta 1 [K13375]
TGFB2 (102250887): transforming growth factor beta 2 [K13376]
TGFB3 (102249502): transforming growth factor beta 3 [K13377]
MARCKSL1 (102256638): MARCKS-related protein [K13536]
PRKCB (102243136): protein kinase C beta [K19662; EC 2.7.11.13]
CYBB (102244245): cytochrome b-245 heavy chain [K21421; EC 1.-.-.-]
